MapMan bin: Carbohydrate metabolism > gluconeogenesis
Species: Hordeum vulgare
Database: MapMan bin assignment (PLAZA 5.0)
Identifier: 3.10
Parent bin: Carbohydrate metabolism
Child terms with annotated genes: Carbohydrate metabolism > gluconeogenesis > phosphoenolpyruvate carboxykinase (1); Carbohydrate metabolism > gluconeogenesis > pyruvate orthophosphate dikinase activity (2); Carbohydrate metabolism > gluconeogenesis > cytosolic fructose-1,6-bisphosphatase (2)

Carbohydrate metabolism > gluconeogenesis > phosphoenolpyruvate carboxykinase (1):
Horvu_MOREX_4H01G346600

Carbohydrate metabolism > gluconeogenesis > pyruvate orthophosphate dikinase activity (2):
Horvu_MOREX_1H01G388100, Horvu_MOREX_2H01G300200

Carbohydrate metabolism > gluconeogenesis > cytosolic fructose-1,6-bisphosphatase (2):
- Horvu_MOREX_1H01G477000
- Horvu_MOREX_3H01G511000
